L-isoleucine biosynthesis in Vibrio genomosp. F6 str. FF-238

Class: Amino-acid biosynthesis. Proteins placed by automatic annotation (unreviewed entries).

Sub-pathway: 2-oxobutanoate from L-threonine
Step 1 of 1: threonine ammonia-lyase (EC 4.3.1.19). Genes: ilvA (A130_00690, A0A1E5CYI0)
  L-threonine = 2-oxobutanoate + NH4(+) [RHEA:22108]

Sub-pathway: L-isoleucine from 2-oxobutanoate
Step 1 of 4: acetolactate synthase (EC 2.2.1.6). Genes: A130_07025 (A0A1E5CUE6), A130_01885 (A0A1E5D820), A130_01890 (A0A1E5D831)
  2 pyruvate + H(+) = (2S)-2-acetolactate + CO2 [RHEA:25249]
Step 2 of 4: ketol-acid reductoisomerase (NADP(+)) (EC 1.1.1.86); ketol-acid reductoisomerase [NAD(P)(+)] (EC 1.1.1.383). Genes: ilvC (A130_18710, A0A1E5CTM1)
  (2R)-2,3-dihydroxy-3-methylbutanoate + NADP(+) = (2S)-2-acetolactate + NADPH + H(+) [RHEA:22068]
  (2R,3R)-2,3-dihydroxy-3-methylpentanoate + NADP(+) = (S)-2-ethyl-2-hydroxy-3-oxobutanoate + NADPH + H(+) [RHEA:13493]
Step 4 of 4: branched-chain-amino-acid transaminase (EC 2.6.1.42). Genes: ilvE (A130_07035, A0A1E5CUG9)
  L-valine + 2-oxoglutarate = 3-methyl-2-oxobutanoate + L-glutamate [RHEA:24813]
  L-isoleucine + 2-oxoglutarate = (S)-3-methyl-2-oxopentanoate + L-glutamate [RHEA:24801]
  L-leucine + 2-oxoglutarate = 4-methyl-2-oxopentanoate + L-glutamate [RHEA:18321]
